Araha.13695s0003 targets
Arabidopsis halleri, PlantRegMap

Method: promoter motif matches that lie in conserved elements or pass the FunTFBS conservation filter

Targets with a functional binding site (FunTFBS) (17):
Araha.0650s0006, Araha.11237s0005, Araha.13516s0007, Araha.13516s0008, Araha.13979s0003, Araha.14034s0013, Araha.16112s0007, Araha.16400s0007, Araha.21283s0004, Araha.2773s0017, Araha.2901s0006, Araha.31158s0002, Araha.46415s0002, Araha.4912s0002, Araha.8220s0001, Araha.9547s0002, Araha.9655s0001

Targets with a motif in a conserved element (178):
Araha.40074s0001, Araha.2549s0010, Araha.3601s0001, Araha.25299s0017, Araha.10136s0002, Araha.5904s0002, Araha.17470s0011, Araha.1252s0007, Araha.2773s0025, Araha.17879s0002, Araha.23363s0007, Araha.0398s0004, Araha.8092s0021, Araha.8674s0020, Araha.16804s0002, Araha.2103s0004, Araha.6345s0006, Araha.0303s0011, Araha.33550s0003, Araha.2597s0006, Araha.8755s0010, Araha.9852s0005, Araha.3365s0025, Araha.2597s0022, Araha.11735s0004,
Araha.12666s0017, Araha.4229s0002, Araha.21010s0005, Araha.8092s0017, Araha.9507s0002, Araha.29216s0001, Araha.38174s0001, Araha.33366s0002, Araha.2490s0026, Araha.10355s0002, Araha.1906s0007, Araha.3539s0022, Araha.9059s0002, Araha.1835s0017, Araha.4433s0010, Araha.19508s0003, Araha.5354s0001, Araha.20361s0001, Araha.4744s0006, Araha.9513s0002, Araha.23368s0009, Araha.18426s0002, Araha.5376s0002, Araha.3433s0004, Araha.13692s0003,
Araha.3974s0009, Araha.27603s0003, Araha.1084s0026, Araha.23810s0010, Araha.14754s0002, Araha.12103s0004, Araha.3287s0019, Araha.3287s0002, Araha.3202s0013, Araha.41052s0004, Araha.4197s0017, Araha.0568s0006, Araha.29284s0008, Araha.6467s0005, Araha.30146s0002, Araha.17470s0010, Araha.25089s0007, Araha.17874s0002, Araha.25214s0002, Araha.2660s0007, Araha.4052s0002, Araha.8092s0012, Araha.12291s0008, Araha.10135s0007, Araha.0550s0002,
Araha.14249s0003, Araha.1403s0008, Araha.43914s0004, Araha.0735s0001, Araha.3248s0002, Araha.12666s0016, Araha.5006s0027, Araha.0665s0001, Araha.10976s0011, Araha.1329s0015, Araha.3864s0005, Araha.11630s0022, Araha.2152s0043, Araha.3696s0011, Araha.1832s0005, Araha.3301s0002, Araha.26563s0007, Araha.15791s0001, Araha.1421s0007, Araha.12581s0007, Araha.17654s0001, Araha.45389s0002, Araha.6353s0002, Araha.2699s0004, Araha.0850s0008,
Araha.21478s0002, Araha.7802s0004, Araha.42598s0003, Araha.8409s0004, Araha.1602s0004, Araha.1610s0025, Araha.1578s0031, Araha.0632s0003, Araha.7885s0004, Araha.0971s0010, Araha.1272s0014, Araha.37055s0001, Araha.0310s0001, Araha.13289s0002, Araha.2597s0007, Araha.0018s0016, Araha.2125s0005, Araha.1610s0001, Araha.6022s0002, Araha.1623s0014, Araha.18459s0002, Araha.10294s0004, Araha.11630s0012, Araha.3236s0001, Araha.0138s0010,
Araha.9925s0002, Araha.13513s0002, Araha.29924s0002, Araha.8175s0022, Araha.10186s0003, Araha.5904s0001, Araha.11357s0008, Araha.35673s0007, Araha.2506s0012, Araha.9878s0005, Araha.23330s0003, Araha.12073s0006, Araha.6832s0002, Araha.13291s0002, Araha.25299s0018, Araha.6837s0001, Araha.4486s0002, Araha.19321s0002, Araha.37449s0001, Araha.10186s0004, Araha.13660s0005, Araha.0620s0006, Araha.0746s0009, Araha.5485s0007, Araha.4530s0001,
Araha.9010s0001, Araha.3284s0006, Araha.2470s0002, Araha.0482s0006, Araha.1306s0001, Araha.18894s0007, Araha.12786s0002, Araha.12445s0008, Araha.15695s0011, Araha.21010s0006, Araha.39182s0005, Araha.0173s0012, Araha.5988s0003, Araha.3271s0004, Araha.8534s0004, Araha.3539s0023, Araha.6467s0006, Araha.1240s0007, Araha.18134s0001, Araha.18703s0001, Araha.12073s0008, Araha.12073s0007, Araha.1729s0001, Araha.2668s0003, Araha.3417s0004,
Araha.0846s0004, Araha.6832s0003, Araha.3093s0007
